Organism: Trichoderma citrinoviride. Proteins placed by automatic annotation (unreviewed entries).

Sub-pathway: L-cysteine from L-homocysteine and L-serine
Step 1 of 2: cystathionine beta-synthase (EC 4.2.1.22). Genes: BBK36DRAFT_1119176 (A0A2T4B9Z1)
  L-homocysteine + L-serine = L,L-cystathionine + H2O [RHEA:10112]

Pathway: L-cysteine biosynthesis (amino-acid biosynthesis) in Trichoderma citrinoviride.
